# Protein homeostasis > ubiquitin-proteasome system > ubiquitin-fold protein deconjugation > ubiquitin deconjugation > UBP deubiquitinase activities > deubiquitinase (UBP26)

Organism: Eucalyptus grandis
Source: MapMan bin assignment (PLAZA 5.0)

Genes assigned to this bin (2):
- Eucgr.E04341
- LOC104445851 (ubiquitin carboxyl-terminal hydrolase 26)

Identifier: 19.2.3.1.1.11
Parent bin: Protein homeostasis > ubiquitin-proteasome system > ubiquitin-fold protein deconjugation > ubiquitin deconjugation > UBP deubiquitinase activities
